N(7)-methylguanine-tRNA biosynthesis in Sphingomonas suaedae

Class: tRNA modification. Proteins placed by automatic annotation (unreviewed entries).

Member: tRNA (guanine(46)-N(7))-methyltransferase (EC 2.1.1.33). Genes: trmB (FPZ54_12165, A0A518RGW5)
  guanosine(46) in tRNA + S-adenosyl-L-methionine = N(7)-methylguanosine(46) in tRNA + S-adenosyl-L-homocysteine [RHEA:42708]
